Minicystis-rosea (paromita98/RECONSTRUCTION-OF-GENOME-SCALE-METABOLIC-MODEL): L-aspartate degradation II
Organism: Minicystis rosea
8 reactions and 2 genes.

- NAD + L-Malate ⇌ H+ + NADH + Oxaloacetate in the cytosol. (S)-malate:NAD+ oxidoreductase (EC 1.1.1.37), encoded by NZ_CP016211_1_13139502_13138576.
- 2-Oxoglutarate + L-Aspartate ⇌ L-Glutamate + Oxaloacetate in the cytosol. L-Aspartate:2-oxoglutarate aminotransferase (EC 2.6.1.1), encoded by NZ_CP016211_1_1309306_1310451.
- 2-Oxoglutarate + L-Phenylalanine ⇌ L-Glutamate + Phenylpyruvate in the cytosol. L-Phenylalanine:2-oxoglutarate aminotransferase (EC 2.6.1.1, 2.6.1.57, 2.6.1.27), encoded by NZ_CP016211_1_1309306_1310451.
- 2-Oxoglutarate + L-Tyrosine ⇌ L-Glutamate + p-hydroxyphenylpyruvate in the cytosol. L-Tyrosine:2-oxoglutarate aminotransferase (EC 2.6.1.1), encoded by NZ_CP016211_1_1309306_1310451.
- 2-Oxoglutarate + L-Cysteine ⇌ L-Glutamate + Mercaptopyruvate in the cytosol. L-Cysteine:2-oxoglutarate aminotransferase (EC 2.6.1.1), encoded by NZ_CP016211_1_1309306_1310451.
- 2-Oxoglutarate + L-Cysteate ⇌ L-Glutamate + 3-Sulfopyruvate in the cytosol. L-Cysteate:2-oxoglutarate aminotransferase (EC 2.6.1.1), encoded by NZ_CP016211_1_1309306_1310451.
- 2-Oxoglutarate + 3-Sulfinoalanine ⇌ L-Glutamate + 3-Sulfinopyruvate in the cytosol. 3-Sulfino-L-alanine:2-oxoglutarate aminotransferase (EC 2.6.1.1), encoded by NZ_CP016211_1_1309306_1310451.
- 2-Oxoglutarate + (2S,4R)-2-amino-4-hydroxypentanedioate ⇌ L-Glutamate + (2R)-2-hydroxy-4-oxopentanedioate in the cytosol. L-erythro-4-Hydroxyglutamate:2-oxoglutarate aminotransferase (EC 2.6.1.1), encoded by NZ_CP016211_1_1309306_1310451.

Genes: NZ_CP016211_1_13139502_13138576, NZ_CP016211_1_1309306_1310451